Protein modification > lipidation > glycophosphatidylinositol (GPI) anchor addition > GPI pre-assembly > mannosyltransferase-I complex > alpha-1,4-mannosyltransferase component PIG-M
Sequoiadendron giganteum, MapMan bin assignment (PLAZA 5.0)

Identifier: 18.3.4.1.3.1
Parent bin: Protein modification > lipidation > glycophosphatidylinositol (GPI) anchor addition > GPI pre-assembly > mannosyltransferase-I complex

Genes assigned to this bin (1):
- SEGI_01084
